DTTP biosynthesis in Komagataeibacter melaceti

Class: Pyrimidine metabolism. Proteins placed by automatic annotation (unreviewed entries).

Member: thymidylate synthase (FAD) (EC 2.1.1.148). Genes: thyX (DY926_16320, A0A371YWB0)
  dUMP + (6R)-5,10-methylene-5,6,7,8-tetrahydrofolate + NADPH + H(+) = dTMP + (6S)-5,6,7,8-tetrahydrofolate + NADP(+) [RHEA:29043]
